A KEGG organism pathway
Organism: Pedobacter ginsengisoli (Prokaryotes > Bacteria > Bacteroidota > Pedobacter)
Genes are placed on KEGG's reference pathway by orthology. The organism may not use every step.
Only part of this genome's gene assignments is listed here.

Reactions:
* Succinate semialdehyde => Succinate. Succinate semialdehyde + NAD+ + H2O <=> Succinate + NADH + H+ (R00713, EC 1.2.1.16). Catalysed by succinate-semialdehyde dehydrogenase / glutarate-semialdehyde dehydrogenase: CPT03_06805.
* Succinate semialdehyde => Succinate. Succinate semialdehyde + NADP+ + H2O <=> Succinate + NADPH + H+ (R00714, EC 1.2.1.16, 1.2.1.79). Catalysed by succinate-semialdehyde dehydrogenase / glutarate-semialdehyde dehydrogenase: CPT03_06805.
* L-Glutamate <=> Ammonia + 2-Oxoglutarate. L-Glutamate + NAD+ + H2O <=> 2-Oxoglutarate + Ammonia + NADH + H+ (R00243, EC 1.4.1.3). Catalysed by glutamate dehydrogenase (NAD(P)+): CPT03_12525.
* L-Glutamate <=> Ammonia + 2-Oxoglutarate. L-Glutamate + NADP+ + H2O <=> 2-Oxoglutarate + Ammonia + NADPH + H+ (R00248, EC 1.4.1.13, 1.4.1.3). Catalysed by glutamate dehydrogenase (NAD(P)+): CPT03_12525; glutamate synthase (NADPH) large chain: CPT03_07645; glutamate synthase (NADPH) small chain: gltD (CPT03_07650).
* L-Glutamine + 2-Oxoglutarate => L-Glutamate. 2 L-Glutamate + NADP+ <=> L-Glutamine + 2-Oxoglutarate + NADPH + H+ (R00114, EC 1.4.1.13). Catalysed by glutamate synthase (NADPH) large chain: CPT03_07645; glutamate synthase (NADPH) small chain: gltD.
* L-Glutamate => L-Glutamine. ATP + L-Glutamate + Ammonia <=> ADP + Orthophosphate + L-Glutamine (R00253, EC 6.3.1.2). Catalysed by glutamine synthetase: CPT03_10950, CPT03_22595.
* L-Glutamine => Ammonia + L-Glutamate. L-Glutamine + H2O <=> L-Glutamate + Ammonia (R00256, EC 6.3.5.5). Catalysed by carbamoyl-phosphate synthase large subunit: CPT03_19385; carbamoyl-phosphate synthase small subunit: CPT03_21680.
* L-Glutamine => Carbamoyl phosphate. 2 ATP + L-Glutamine + HCO3- + H2O <=> 2 ADP + Orthophosphate + L-Glutamate + Carbamoyl phosphate (R00575, EC 6.3.5.5). Catalysed by carbamoyl-phosphate synthase large subunit: CPT03_19385; carbamoyl-phosphate synthase small subunit: CPT03_21680.
* 2-Oxoglutaramate => 2-Oxoglutarate. 2-Oxoglutaramate + H2O <=> 2-Oxoglutarate + Ammonia (R00269, EC 3.5.1.3). Catalysed by omega-amidase: CPT03_08830.
* L-Glutamine => D-Glucosamine 6-phosphate. L-Glutamine + D-Fructose 6-phosphate <=> L-Glutamate + D-Glucosamine 6-phosphate (R00768, EC 2.6.1.16). Catalysed by glutamine---fructose-6-phosphate transaminase (isomerizing): glmS (CPT03_16490).
* L-Glutamine => 5-Phosphoribosylamine. 5-Phosphoribosylamine + Diphosphate + L-Glutamate <=> L-Glutamine + 5-Phospho-alpha-D-ribose 1-diphosphate + H2O (R01072, EC 2.4.2.14). Catalysed by amidophosphoribosyltransferase: CPT03_22490.
* (S)-1-Pyrroline-5-carboxylate <=> L-Glutamate. (S)-1-Pyrroline-5-carboxylate + NAD+ + 2 H2O <=> L-Glutamate + NADH + H+ (R00707, EC 1.2.1.88). Catalysed by 1-pyrroline-5-carboxylate dehydrogenase: pruA (CPT03_21440).
* (S)-1-Pyrroline-5-carboxylate <=> L-Glutamate. (S)-1-Pyrroline-5-carboxylate + NADP+ + 2 H2O <=> L-Glutamate + NADPH + H+ (R00708, EC 1.2.1.88). Catalysed by 1-pyrroline-5-carboxylate dehydrogenase: pruA.
* Pyruvate => L-Alanine. L-Alanine + NAD+ + H2O <=> Pyruvate + Ammonia + NADH + H+ (R00396, EC 1.4.1.1). Catalysed by alanine dehydrogenase: CPT03_18560.
* 2-Oxosuccinamate => Oxaloacetate. 2-Oxosuccinamate + H2O <=> Oxaloacetate + Ammonia (R00348, EC 3.5.1.3). Catalysed by omega-amidase: CPT03_08830.
* L-Aspartate <=> Oxaloacetate. L-Aspartate + 2-Oxoglutarate <=> Oxaloacetate + L-Glutamate (R00355, EC 2.6.1.1). Catalysed by aspartate aminotransferase: CPT03_02330, CPT03_05015, CPT03_18105.
* L-Aspartate => Oxaloacetate. L-Aspartate + H2O + Oxygen <=> Oxaloacetate + Ammonia + Hydrogen peroxide (R00357, EC 1.4.3.16). Catalysed by L-aspartate oxidase: CPT03_18625.
* L-Asparagine => L-Aspartate. L-Asparagine + H2O <=> L-Aspartate + Ammonia (R00485, EC 3.5.1.1). Catalysed by L-asparaginase: CPT03_21065; L-asparaginase / beta-aspartyl-peptidase: CPT03_19615.
* L-Aspartate <=> L-Asparagine. ATP + L-Aspartate + L-Glutamine + H2O <=> AMP + Diphosphate + L-Asparagine + L-Glutamate (R00578, EC 6.3.5.4). Catalysed by asparagine synthase (glutamine-hydrolysing): asnB (CPT03_06315).
* L-Aspartate => N6-(1,2-Dicarboxyethyl)-AMP. GTP + IMP + L-Aspartate <=> GDP + Orthophosphate + N6-(1,2-Dicarboxyethyl)-AMP (R01135, EC 6.3.4.4). Catalysed by adenylosuccinate synthase: CPT03_00425.
* N6-(1,2-Dicarboxyethyl)-AMP => Fumarate. N6-(1,2-Dicarboxyethyl)-AMP <=> Fumarate + AMP (R01083, EC 4.3.2.2). Catalysed by adenylosuccinate lyase: CPT03_02970.
* L-Aspartate => N-Carbamoyl-L-aspartate. Carbamoyl phosphate + L-Aspartate <=> Orthophosphate + N-Carbamoyl-L-aspartate (R01397, EC 2.1.3.2). Catalysed by aspartate carbamoyltransferase catalytic subunit: CPT03_00285.
* L-Aspartate => N-(L-Arginino)succinate. ATP + L-Citrulline + L-Aspartate <=> AMP + Diphosphate + N-(L-Arginino)succinate (R01954, EC 6.3.4.5). Catalysed by argininosuccinate synthase: argG (CPT03_18145).
* N-(L-Arginino)succinate => Fumarate. N-(L-Arginino)succinate <=> Fumarate + L-Arginine (R01086, EC 4.3.2.1). Catalysed by argininosuccinate lyase: argH (CPT03_18110).

Name of this pathway: Alanine, aspartate and glutamate metabolism - Pedobacter ginsengisoli
KEGG pathway pgs00250
Class: Metabolism > Amino acid metabolism
